Ectoine biosynthesis in Streptomyces himastatinicus ATCC 53653

Class: Amine and polyamine biosynthesis. Proteins placed by automatic annotation (unreviewed entries).

Sub-pathway: L-ectoine from L-aspartate 4-semialdehyde
Step 1 of 3: diaminobutyrate--2-oxoglutarate transaminase (EC 2.6.1.76). Genes: SSOG_06828 (D9WC66)
  L-2,4-diaminobutanoate + 2-oxoglutarate = L-aspartate 4-semialdehyde + L-glutamate [RHEA:11160]
Step 2 of 3: diaminobutyrate acetyltransferase (EC 2.3.1.178). Genes: ectA (SSOG_06829, D9WC67)
  L-2,4-diaminobutanoate + acetyl-CoA = (2S)-4-acetamido-2-aminobutanoate + CoA + H(+) [RHEA:16901]
Step 3 of 3: ectoine synthase (EC 4.2.1.108). Genes: ectC (SSOG_06827, D9WC65)
  (2S)-4-acetamido-2-aminobutanoate = L-ectoine + H2O [RHEA:17281]
